N-acetylmuramate degradation in Flavobacterium pectinovorum

Class: Amino-sugar metabolism. Proteins placed by automatic annotation (unreviewed entries).

Member: N-acetylmuramic acid 6-phosphate etherase (EC 4.2.1.126). Genes: murQ (EAH81_08390, A0A502EY41), murQ (EAH81_05015, A0A502F130)
  N-acetyl-D-muramate 6-phosphate + H2O = N-acetyl-D-glucosamine 6-phosphate + (R)-lactate [RHEA:26410]
